Pathway: Glycosaminoglycan biosynthesis - heparan sulfate / heparin - Ostrinia nubilalis (European corn borer)
KEGG pathway onu00534
Organism: Ostrinia nubilalis (European corn borer) (Eukaryotes > Animals > Insects > Lepidoptera)
Derived from the reference map by orthology, which does not show that the pathway is active here.
Class: Metabolism > Glycan biosynthesis and metabolism

Heparan sulfate (HS) and heparin (Hep) are glycosaminoglycans with repeating disaccharide units that consist of alternating residues of alpha-D-glucosamine (GlcN) and uronic acid, the latter being either beta-D-glucuronic acid (GlcA) or alpha-L-iduronic acid (IdoA). In these sugar residues, sulfation modification may be performed at various positions. Structural studies show that Hep possesses a higher degree of sulfation than HS. The biosynthesis of HS/Hep occurs with the addition of the first GlcNAc residue by EXTL3 glycosyltransferase after completion of tetrasaccharide linkage region attached to serine residue of a core protein. The chain polymeraization is then catalyzed by EXT1 and EXT2 transferases. As the chain polymerizes, HS/Hep undergoes a series of modification reactions including N-deacetylation, N-sulfation, epimerization, and subsequently O-sulfation. As final products of biosynthesis, HS is present in the form of hepran sulfate proteoglycan (HSPG) whereas Hep exists as a sugar chain without a core protein. The proteoglycan families with HS, as well as CS (chondroitin sulfate), DS (dermatan sulfate), and KS (keratan sulfate), are composed of two main types depending on the subcellular locations: cell membrane and extracellular matrix. HS/Hep has been shown to bind to a variety of molecules, such as growth factors, chemokines, morphogens, and extracellular matrix components.

## Glycosaminoglycan biosynthesis, linkage tetrasaccharide (module M00057, complete in this genome)
1) [Protein]-L-serine => (Xyl)1 (Ser)1. UDP-D-xylose + [Protein]-L-serine <=> UDP + G00154 (R05925, EC 2.4.2.26). Catalysed by protein xylosyltransferase: oxt (135077567).
2) (Xyl)1 (Ser)1 => (Gal)1 (Xyl)1 (Ser)1. UDP-D-galactose + G00154 <=> UDP + G00155 (R05926, EC 2.4.1.133). Catalysed by xylosylprotein 4-beta-galactosyltransferase: 135083798.
3) (Gal)1 (Xyl)1 (Ser)1 => (Gal)2 (Xyl)1 (Ser)1. UDP-D-galactose + G00155 <=> UDP + G00156 (R05927, EC 2.4.1.134). Catalysed by galactosylxylosylprotein 3-beta-galactosyltransferase: beta3GalTII (135082736).
4) (Gal)2 (Xyl)1 (Ser)1 => (Gal)2 (GlcA)1 (Xyl)1 (Ser)1. UDP-D-glucuronate + G00156 <=> UDP + G00157 (R05928, EC 2.4.1.135). Catalysed by galactosylgalactosylxylosylprotein 3-beta-glucuronosyltransferase 3: GlcAT-I (135078034).

## Glycosaminoglycan biosynthesis, heparan sulfate backbone (module M00059, complete in this genome)
1) (Gal)2 (GlcA)1 (Xyl)1 (Ser)1 => (Gal)2 (GlcA)1 (GlcNAc)1 (Xyl)1 (Ser)1. UDP-N-acetyl-D-glucosamine + G00157 <=> UDP + G00162 (R05930, EC 2.4.1.223). Catalysed by alpha-1,4-N-acetylglucosaminyltransferase EXTL3: botv (135082574).
2) (Gal)2 (GlcA)1 (GlcNAc)1 (Xyl)1 (Ser)1 => (Gal)2 (GlcA)2 (GlcNAc)1 (Xyl)1 (Ser)1. UDP-D-glucuronate + G00162 <=> UDP + G00163 (R05935, EC 2.4.1.225). Catalysed by glucuronyl/N-acetylglucosaminyl transferase EXT1: ttv (135077383); glucuronyl/N-acetylglucosaminyl transferase EXT2: sotv (135076362).
3) (Gal)2 (GlcA)2 (GlcNAc)1 (Xyl)1 (Ser)1 => (Gal)2 (GlcA)2 (GlcNAc)2 (Xyl)1 (Ser)1. UDP-N-acetyl-D-glucosamine + G00163 <=> UDP + G00164 (R05936, EC 2.4.1.224). Catalysed by alpha-1,4-N-acetylglucosaminyltransferase EXTL3: botv.

## Further reactions
- G00164 + UDP-D-glucuronate <=> G00165 + UDP (R10138, EC 2.4.1.225). Catalysed by glucuronyl/N-acetylglucosaminyl transferase EXT1: ttv; glucuronyl/N-acetylglucosaminyl transferase EXT2: sotv.
- G00165 + UDP-N-acetyl-D-glucosamine <=> G13062 + UDP (R10139, EC 2.4.1.224). Catalysed by glucuronyl/N-acetylglucosaminyl transferase EXT1: ttv; glucuronyl/N-acetylglucosaminyl transferase EXT2: sotv.

## Other genes on the map
- sfl (135071186): bifunctional heparan sulfate N-deacetylase/N-sulfotransferase [K02577; EC 3.5.1.-, 2.8.2.8]
- Hsepi (135072102): D-glucuronyl C5-epimerase B [K01793; EC 5.1.3.17]
- Hs2st (135088055): heparin sulfate O-sulfotransferase [K02513; EC 2.8.2.-]
- Hs6st (135084054): heparan-sulfate 6-O-sulfotransferase 2 [K02514; EC 2.8.2.-]
- Hs3st-B (135074678): heparan sulfate glucosamine 3-O-sulfotransferase 3B1 [K07809; EC 2.8.2.30]
- Hs3st-A (135072267): heparan sulfate glucosamine 3-O-sulfotransferase 1 [K08104; EC 2.8.2.23]

## Modules complete in this genome
- Glycosaminoglycan biosynthesis, linkage tetrasaccharide (M00057)
- Glycosaminoglycan biosynthesis, heparan sulfate backbone (M00059)
